A KEGG organism pathway
Organism: Lonsdalea populi (Prokaryotes > Bacteria > Enterobacteria > Lonsdalea)
Projected from a reference pathway through KEGG orthologs, so not all of it need apply to this organism.

## Reaction sequence 1 (genes listed for only part of it)
(1) L-Glutamate => 4-Aminobutanoate. Reaction R00261. No gene is listed for this step.
(2) 4-Aminobutanoate <=> Succinate semialdehyde. 4-Aminobutanoate + 2-Oxoglutarate <=> Succinate semialdehyde + L-Glutamate (R01648, EC 2.6.1.19). Catalysed by 4-aminobutyrate aminotransferase: I6N93_07490.
(3) Succinate semialdehyde => Succinate. Succinate semialdehyde + NAD+ + H2O <=> Succinate + NADH + H+ (R00713, EC 1.2.1.16). Catalysed by succinate-semialdehyde dehydrogenase / glutarate-semialdehyde dehydrogenase: I6N93_07495. Alternatively: Succinate semialdehyde + NADP+ + H2O <=> Succinate + NADPH + H+ (R00714, EC 1.2.1.16, 1.2.1.79). Catalysed by succinate-semialdehyde dehydrogenase / glutarate-semialdehyde dehydrogenase: I6N93_07495.

## Further reactions
* L-Glutamate <=> Ammonia + 2-Oxoglutarate. L-Glutamate + NADP+ + H2O <=> 2-Oxoglutarate + Ammonia + NADPH + H+ (R00248, EC 1.4.1.13). Catalysed by glutamate synthase (NADPH) large chain: gltB (I6N93_15505); glutamate synthase (NADPH) small chain: I6N93_15510.
* L-Glutamine + 2-Oxoglutarate => L-Glutamate. 2 L-Glutamate + NADP+ <=> L-Glutamine + 2-Oxoglutarate + NADPH + H+ (R00114, EC 1.4.1.13). Catalysed by glutamate synthase (NADPH) large chain: gltB; glutamate synthase (NADPH) small chain: I6N93_15510.
* L-Glutamate => L-Glutamine. ATP + L-Glutamate + Ammonia <=> ADP + Orthophosphate + L-Glutamine (R00253, EC 6.3.1.2). Catalysed by glutamine synthetase: glnA (I6N93_16665).
* L-Glutamine => Ammonia + L-Glutamate. L-Glutamine + H2O <=> L-Glutamate + Ammonia (R00256, EC 3.5.1.2, 6.3.5.5). Catalysed by glutaminase: glsB (I6N93_07790); carbamoyl-phosphate synthase large subunit: carB (I6N93_02195); carbamoyl-phosphate synthase small subunit: carA (I6N93_02190).
* L-Glutamine => Carbamoyl phosphate. 2 ATP + L-Glutamine + HCO3- + H2O <=> 2 ADP + Orthophosphate + L-Glutamate + Carbamoyl phosphate (R00575, EC 6.3.5.5). Catalysed by carbamoyl-phosphate synthase large subunit: carB; carbamoyl-phosphate synthase small subunit: carA.
* 2-Oxoglutaramate => 2-Oxoglutarate. 2-Oxoglutaramate + H2O <=> 2-Oxoglutarate + Ammonia (R00269, EC 3.5.1.3). Catalysed by omega-amidase: I6N93_03350.
* L-Glutamine => D-Glucosamine 6-phosphate. L-Glutamine + D-Fructose 6-phosphate <=> L-Glutamate + D-Glucosamine 6-phosphate (R00768, EC 2.6.1.16). Catalysed by glutamine---fructose-6-phosphate transaminase (isomerizing): glmS (I6N93_16880).
* L-Glutamine => 5-Phosphoribosylamine. 5-Phosphoribosylamine + Diphosphate + L-Glutamate <=> L-Glutamine + 5-Phospho-alpha-D-ribose 1-diphosphate + H2O (R01072, EC 2.4.2.14). Catalysed by amidophosphoribosyltransferase: purF (I6N93_11080).
* (S)-1-Pyrroline-5-carboxylate <=> L-Glutamate. (S)-1-Pyrroline-5-carboxylate + NAD+ + 2 H2O <=> L-Glutamate + NADH + H+ (R00707, EC 1.2.1.88). Catalysed by RHH-type transcriptional regulator, proline utilization regulon repressor / proline dehydrogenase / delta 1-pyrroline-5-carboxylate dehydrogenase: putA (I6N93_04715).
* (S)-1-Pyrroline-5-carboxylate <=> L-Glutamate. (S)-1-Pyrroline-5-carboxylate + NADP+ + 2 H2O <=> L-Glutamate + NADPH + H+ (R00708, EC 1.2.1.88). Catalysed by RHH-type transcriptional regulator, proline utilization regulon repressor / proline dehydrogenase / delta 1-pyrroline-5-carboxylate dehydrogenase: putA.
* L-Alanine <=> Pyruvate. L-Alanine + 2-Oxoglutarate <=> Pyruvate + L-Glutamate (R00258, EC 2.6.1.2). Catalysed by alanine-synthesizing transaminase: I6N93_11000.
* 2-Oxosuccinamate => Oxaloacetate. 2-Oxosuccinamate + H2O <=> Oxaloacetate + Ammonia (R00348, EC 3.5.1.3). Catalysed by omega-amidase: I6N93_03350.
* L-Aspartate <=> Oxaloacetate. L-Aspartate + 2-Oxoglutarate <=> Oxaloacetate + L-Glutamate (R00355, EC 2.6.1.1). Catalysed by aspartate aminotransferase: I6N93_06195, I6N93_17065; aspartate aminotransferase: I6N93_06805.
* L-Asparagine => L-Aspartate. L-Asparagine + H2O <=> L-Aspartate + Ammonia (R00485, EC 3.5.1.1). Catalysed by L-asparaginase: ansA (I6N93_08255); L-asparaginase / beta-aspartyl-peptidase: I6N93_00425.
* L-Aspartate => Fumarate. L-Aspartate <=> Fumarate + Ammonia (R00490, EC 4.3.1.1). Catalysed by aspartate ammonia-lyase: aspA (I6N93_14565).
* L-Aspartate <=> L-Asparagine. ATP + L-Aspartate + L-Glutamine + H2O <=> AMP + Diphosphate + L-Asparagine + L-Glutamate (R00578, EC 6.3.5.4). Catalysed by asparagine synthase (glutamine-hydrolysing): asnB (I6N93_05395).
* L-Aspartate => N6-(1,2-Dicarboxyethyl)-AMP. GTP + IMP + L-Aspartate <=> GDP + Orthophosphate + N6-(1,2-Dicarboxyethyl)-AMP (R01135, EC 6.3.4.4). Catalysed by adenylosuccinate synthase: I6N93_01905.
* N6-(1,2-Dicarboxyethyl)-AMP => Fumarate. N6-(1,2-Dicarboxyethyl)-AMP <=> Fumarate + AMP (R01083, EC 4.3.2.2). Catalysed by adenylosuccinate lyase: purB (I6N93_08575).
* L-Aspartate => N-Carbamoyl-L-aspartate. Carbamoyl phosphate + L-Aspartate <=> Orthophosphate + N-Carbamoyl-L-aspartate (R01397, EC 2.1.3.2). Catalysed by aspartate carbamoyltransferase catalytic subunit: pyrB (I6N93_15235); aspartate carbamoyltransferase regulatory subunit: I6N93_15240.
* L-Aspartate => N-(L-Arginino)succinate. ATP + L-Citrulline + L-Aspartate <=> AMP + Diphosphate + N-(L-Arginino)succinate (R01954, EC 6.3.4.5). Catalysed by argininosuccinate synthase: argG (I6N93_00265).
* N-(L-Arginino)succinate => Fumarate. N-(L-Arginino)succinate <=> Fumarate + L-Arginine (R01086, EC 4.3.2.1). Catalysed by argininosuccinate lyase: argH (I6N93_00685).

Name of this pathway: Alanine, aspartate and glutamate metabolism - Lonsdalea populi
KEGG pathway lpop00250
Class: Metabolism > Amino acid metabolism
